Ribosome 30S subunit in Pasteurella multocida sub multocida Pm70

Genome GCF_000006825.1 (Gammaproteobacteria); 21 of 21 orthologous groups present.

- RpsA, Ribosomal protein S1 (COG0539): PM_RS04135 (WP_005751595.1, 549 aa)
- RpsB, Ribosomal protein S2 (COG0052): PM_RS10300 (WP_005725076.1, 240 aa)
- RpsC, Ribosomal protein S3 (COG0092): PM_RS07300 (WP_005717926.1, 235 aa)
- RpsD, Ribosomal protein S4 or related protein (COG0522): PM_RS07210 (WP_005717911.1, 206 aa)
- RpsE, Ribosomal protein S5 (COG0098): PM_RS07245 (WP_005717915.1, 166 aa)
- RpsF, Ribosomal protein S6 (COG0360): PM_RS06145 (WP_005717557.1, 125 aa)
- RpsG, Ribosomal protein S7 (COG0049): PM_RS07030 (WP_005717859.1, 156 aa)
- RpsH, Ribosomal protein S8 (COG0096): PM_RS07260 (WP_005724020.1, 130 aa)
- RpsI, Ribosomal protein S9 (COG0103): PM_RS02710 (WP_005721962.1, 130 aa)
- RpsJ, Ribosomal protein S10 (COG0051): PM_RS07335 (WP_001181005.1, 103 aa)
- RpsK, Ribosomal protein S11 (COG0100): PM_RS07215 (WP_005701868.1, 129 aa)
- RpsL, Ribosomal protein S12 (COG0048): PM_RS07025 (WP_005717858.1, 124 aa)
- RpsM, Ribosomal protein S13 (COG0099): PM_RS07220 (WP_005717912.1, 118 aa)
- RpsN, Ribosomal protein S14 (COG0199): PM_RS07265 (WP_005717919.1, 101 aa)
- RpsO, Ribosomal protein S15P/S13E (COG0184): PM_RS01575 (WP_005721273.1, 89 aa)
- RpsP, Ribosomal protein S16 (COG0228): PM_RS06720 (WP_005717779.1, 82 aa)
- RpsQ, Ribosomal protein S17 (COG0186): PM_RS07285 (WP_010907154.1, 85 aa)
- RpsR, Ribosomal protein S18 (COG0238): PM_RS06135 (WP_005717555.1, 75 aa)
- RpsS, Ribosomal protein S19 (COG0185): PM_RS07310 (WP_005539416.1, 91 aa)
- RpsT, Ribosomal protein S20 (COG0268): PM_RS08610 (WP_005718552.1, 87 aa)
- RpsU, Ribosomal protein S21 (COG0828): PM_RS06440 (WP_005717672.1, 71 aa)
